Organism: Pseudoalteromonas denitrificans DSM 6059. Proteins placed by automatic annotation (unreviewed entries).

Sub-pathway: S-methyl-5-thio-alpha-D-ribose 1-phosphate from S-methyl-5'-thioadenosine (hydrolase route)
Step 1 of 2: adenosylhomocysteine nucleosidase (EC 3.2.2.9); methylthioadenosine nucleosidase (EC 3.2.2.16). Genes: mtnN (SAMN02745724_03519, A0A1I1PN20)
  S-methyl-5'-thioadenosine + H2O = 5-(methylsulfanyl)-D-ribose + adenine [RHEA:13617]
  5'-deoxyadenosine + H2O = 5-deoxy-D-ribose + adenine [RHEA:29859]
  S-adenosyl-L-homocysteine + H2O = S-(5-deoxy-D-ribos-5-yl)-L-homocysteine + adenine [RHEA:17805]

Pathway: L-methionine biosynthesis via salvage pathway (amino-acid biosynthesis) in Pseudoalteromonas denitrificans DSM 6059.
